L-methionine biosynthesis via de novo pathway in Marichromatium purpuratum 984

Class: Amino-acid biosynthesis. Proteins placed by automatic annotation (unreviewed entries).

Sub-pathway: L-homoserine from L-aspartate
Step 1 of 3: aspartate kinase (EC 2.7.2.4). Genes: MARPU_14735 (W0E5Y4)
  L-aspartate + ATP = 4-phospho-L-aspartate + ADP [RHEA:23776]
Step 2 of 3: aspartate-semialdehyde dehydrogenase (EC 1.2.1.11). Genes: asd (MARPU_06740, W0DYA8)
  L-aspartate 4-semialdehyde + phosphate + NADP(+) = 4-phospho-L-aspartate + NADPH + H(+) [RHEA:24284]
Step 3 of 3: homoserine dehydrogenase (EC 1.1.1.3). Genes: MARPU_08385 (W0DZ40)
  L-homoserine + NAD(+) = L-aspartate 4-semialdehyde + NADH + H(+) [RHEA:15757]

Sub-pathway: O-succinyl-L-homoserine from L-homoserine
Step 1 of 1: homoserine O-succinyltransferase (EC 2.3.1.46). Genes: metAS (MARPU_14915, W0E2L5)
  L-homoserine + succinyl-CoA = O-succinyl-L-homoserine + CoA [RHEA:22008]

Sub-pathway: L-homocysteine from O-succinyl-L-homoserine
Step 1 of 1. Genes: metZ (MARPU_06795, W0DYB9)
  O-succinyl-L-homoserine + hydrogen sulfide = L-homocysteine + succinate [RHEA:27826]

Sub-pathway: L-methionine from L-homocysteine (MetE route)
Step 1 of 1: 5-methyltetrahydropteroyltriglutamate--homocysteine S-methyltransferase (EC 2.1.1.14). Genes: metE (MARPU_10145, W0E3V1)
  5-methyltetrahydropteroyltri-L-glutamate + L-homocysteine = tetrahydropteroyltri-L-glutamate + L-methionine [RHEA:21196]

Sub-pathway: L-methionine from L-homocysteine (MetH route)
Step 1 of 1: methionine synthase (EC 2.1.1.13). Genes: metH (MARPU_06090, W0E2M5)
  (6S)-5-methyl-5,6,7,8-tetrahydrofolate + L-homocysteine = (6S)-5,6,7,8-tetrahydrofolate + L-methionine [RHEA:11172]
